# Chloroalkane and chloroalkene degradation - Staphylococcus hominis
KEGG pathway shom00625
Organism: Staphylococcus hominis (Prokaryotes > Bacteria > Bacilli > Staphylococcus)
The steps and any description are KEGG's general ones. This genome's genes are matched to them by orthology.
Class: Metabolism > Xenobiotics biodegradation and metabolism

## Reactions
* Chloroacetaldehyde => Chloroacetic acid. Chloroacetaldehyde + NAD+ + H2O <=> Chloroacetic acid + NADH + H+ (R05286, EC 1.2.1.3). Catalysed by aldehyde dehydrogenase (NAD+): EGX58_06300, EGX58_08015.
* trans-3-Chloro-2-propene-1-ol => trans-3-Chloroallyl aldehyde. trans-3-Chloro-2-propene-1-ol + NAD+ <=> trans-3-Chloroallyl aldehyde + NADH + H+ (R05233, EC 1.1.1.1). Catalysed by S-(hydroxymethyl)glutathione dehydrogenase / alcohol dehydrogenase: EGX58_04730.
* trans-3-Chloroallyl aldehyde => trans-3-Chloroacrylic acid. trans-3-Chloroallyl aldehyde + H2O <=> trans-3-Chloroacrylic acid + 2 H+ (R05237, EC 1.2.1.3). Catalysed by aldehyde dehydrogenase (NAD+): EGX58_06300, EGX58_08015.
* cis-3-Chloro-2-propene-1-ol => cis-3-Chloroallyl aldehyde. cis-3-Chloro-2-propene-1-ol + NAD+ <=> cis-3-Chloroallyl aldehyde + NADH + H+ (R05234, EC 1.1.1.1). Catalysed by S-(hydroxymethyl)glutathione dehydrogenase / alcohol dehydrogenase: EGX58_04730.
* cis-3-Chloroallyl aldehyde => cis-3-Chloroacrylic acid. cis-3-Chloroallyl aldehyde + H2O <=> cis-3-Chloroacrylic acid + 2 H+ (R05238, EC 1.2.1.3). Catalysed by aldehyde dehydrogenase (NAD+): EGX58_06300, EGX58_08015.
